Organism: Ustilaginoidea virens. Proteins placed by automatic annotation (unreviewed entries).

Sub-pathway: (R)-pantoate from 3-methyl-2-oxobutanoate
Step 1 of 2: 3-methyl-2-oxobutanoate hydroxymethyltransferase (EC 2.1.2.11). Genes: UV8b_06237 (A0A1B5L488)
  (6R)-5,10-methylene-5,6,7,8-tetrahydrofolate + 3-methyl-2-oxobutanoate + H2O = 2-dehydropantoate + (6S)-5,6,7,8-tetrahydrofolate [RHEA:11824]

Sub-pathway: (R)-pantothenate from (R)-pantoate and beta-alanine
Step 1 of 1: pantoate--beta-alanine ligase (AMP-forming) (EC 6.3.2.1). Genes: UV8b_00215 (A0A8E5HJA8)
  (R)-pantoate + beta-alanine + ATP = (R)-pantothenate + AMP + diphosphate + H(+) [RHEA:10912]

Pathway: (R)-pantothenate biosynthesis (cofactor biosynthesis) in Ustilaginoidea virens.
